# Lipoic acid metabolism - Ktedonobacteria bacterium brp13
KEGG pathway kbb00785
Organism: Ktedonobacteria bacterium brp13 (Prokaryotes > Bacteria > Chloroflexota > unclassified Ktedonobacteria)
Projected from a reference pathway through KEGG orthologs, so not all of it need apply to this organism.
Class: Metabolism > Metabolism of cofactors and vitamins

## Pyruvate oxidation, pyruvate => acetyl-CoA (module M00307, complete in this genome)
(1) Pyruvate + Thiamin diphosphate => 2-(alpha-Hydroxyethyl)thiamine diphosphate. Pyruvate + Thiamin diphosphate <=> 2-(alpha-Hydroxyethyl)thiamine diphosphate + CO2 (R00014, EC 1.2.4.1). Catalysed by pyruvate dehydrogenase E1 component subunit alpha: ccbrp13_11210, pdhA (ccbrp13_35500); pyruvate dehydrogenase E1 component subunit beta: ccbrp13_11220, ccbrp13_35490.
(2) 2-(alpha-Hydroxyethyl)thiamine diphosphate + Enzyme N6-(lipoyl)lysine <=> [Dihydrolipoyllysine-residue acetyltransferase] S-acetyldihydrolipoyllysine + Thiamin diphosphate (R03270, EC 1.2.4.1). Catalysed by pyruvate dehydrogenase E1 component subunit alpha: ccbrp13_11210, pdhA; pyruvate dehydrogenase E1 component subunit beta: ccbrp13_11220, ccbrp13_35490.
(3) [Dihydrolipoyllysine-residue acetyltransferase] S-acetyldihydrolipoyllysine => Acetyl-CoA + Enzyme N6-(dihydrolipoyl)lysine. Acetyl-CoA + Enzyme N6-(dihydrolipoyl)lysine <=> CoA + [Dihydrolipoyllysine-residue acetyltransferase] S-acetyldihydrolipoyllysine (R02569, EC 2.3.1.12). Catalysed by pyruvate dehydrogenase E2 component (dihydrolipoyllysine-residue acetyltransferase): ccbrp13_01880, ccbrp13_11230, ccbrp13_35480.
Alternative to steps 1-3: Pyruvate => Acetyl-CoA. Pyruvate + CoA + NAD+ <=> Acetyl-CoA + CO2 + NADH + H+ (R00209, EC 1.2.1.104). Catalysed by pyruvate dehydrogenase E1 component subunit alpha: ccbrp13_11210, pdhA; pyruvate dehydrogenase E1 component subunit beta: ccbrp13_11220, ccbrp13_35490; dihydrolipoyl dehydrogenase: acoL (ccbrp13_38100); pyruvate dehydrogenase E2 component (dihydrolipoyllysine-residue acetyltransferase): ccbrp13_01880, ccbrp13_11230, ccbrp13_35480.
(4) Enzyme N6-(dihydrolipoyl)lysine <=> Enzyme N6-(lipoyl)lysine. Enzyme N6-(dihydrolipoyl)lysine + NAD+ <=> Enzyme N6-(lipoyl)lysine + NADH + H+ (R07618, EC 1.8.1.4). Catalysed by dihydrolipoyl dehydrogenase: acoL.

## Glycine cleavage system (module M00621, complete in this genome)
(1) Glycine + Lipoylprotein <=> [Protein]-S8-aminomethyldihydrolipoyllysine + CO2 (R03425, EC 1.4.4.2). Catalysed by glycine cleavage system P protein (glycine dehydrogenase) subunit 1: gcvPA (ccbrp13_42820); glycine cleavage system P protein (glycine dehydrogenase) subunit 2: gcvPB (ccbrp13_42810).
(2) [Protein]-S8-aminomethyldihydrolipoyllysine + Tetrahydrofolate <=> Dihydrolipoylprotein + 5,10-Methylenetetrahydrofolate + Ammonia (R04125, EC 2.1.2.10). Catalysed by glycine cleavage system T protein (aminomethyltransferase): ccbrp13_42840.
(3) Dihydrolipoylprotein <=> Lipoylprotein. Dihydrolipoylprotein + NAD+ <=> Lipoylprotein + NADH + H+ (R03815, EC 1.8.1.4). Catalysed by dihydrolipoyl dehydrogenase: acoL.
(4) From the substrate of step 2: Glycine + Tetrahydrofolate => Ammonia + 5,10-Methylenetetrahydrofolate. Glycine + Tetrahydrofolate + NAD+ <=> 5,10-Methylenetetrahydrofolate + Ammonia + CO2 + NADH + H+ (R01221, EC 1.4.1.27). Catalysed by glycine cleavage system P protein (glycine dehydrogenase) subunit 1: gcvPA; glycine cleavage system P protein (glycine dehydrogenase) subunit 2: gcvPB; dihydrolipoyl dehydrogenase: acoL; glycine cleavage system T protein (aminomethyltransferase): ccbrp13_42840; glycine cleavage system H protein: gcvH (ccbrp13_42830).

## Lipoic acid biosynthesis, plants and bacteria, octanoyl-ACP => dihydrolipoyl-E2/H (module M00881, partly present)
(1) Octanoyl-[acp] => [Lipoyl-carrier protein E2]-N6-octanoyl-L-lysine. Reaction R12427. No gene is listed for this step.
(2) [Lipoyl-carrier protein E2]-N6-octanoyl-L-lysine => Enzyme N6-(dihydrolipoyl)lysine. [Lipoyl-carrier protein E2]-N6-octanoyl-L-lysine + [Fe-S] cluster scaffold protein carrying a [4Fe-4S]2+ cluster + 2 S-Adenosyl-L-methionine + 2 Reduced [2Fe-2S] ferredoxin + 8 H+ <=> Enzyme N6-(dihydrolipoyl)lysine + [Fe-S] cluster scaffold protein + 2 Hydrogen sulfide + 4 Fe2+ + 2 L-Methionine + 2 5'-Deoxyadenosine + 2 Oxidized [2Fe-2S] ferredoxin (R12423, EC 2.8.1.8). Catalysed by lipoyl synthase: ccbrp13_27770.
(3) From the substrate of step 1: Octanoyl-[acp] => [Glycine cleavage system H]-N6-octanoyl-L-lysine. Octanoyl-[acp] + Glycine cleavage system H <=> [Glycine cleavage system H]-N6-octanoyl-L-lysine + Acyl-carrier protein (R12428, EC 2.3.1.181). Catalysed by lipoyl(octanoyl) transferase: lipM (ccbrp13_50420).
(4) [Glycine cleavage system H]-N6-octanoyl-L-lysine => Dihydrolipoylprotein. [Glycine cleavage system H]-N6-octanoyl-L-lysine + [Fe-S] cluster scaffold protein carrying a [4Fe-4S]2+ cluster + 2 S-Adenosyl-L-methionine + 2 Reduced [2Fe-2S] ferredoxin + 8 H+ <=> Dihydrolipoylprotein + [Fe-S] cluster scaffold protein + 2 Hydrogen sulfide + 4 Fe2+ + 2 L-Methionine + 2 5'-Deoxyadenosine + 2 Oxidized [2Fe-2S] ferredoxin (R12424, EC 2.8.1.8). Catalysed by lipoyl synthase: ccbrp13_27770.

## Further reactions
Links Enzyme N6-(dihydrolipoyl)lysine + 2-Methylpropanoyl-CoA and [Dihydrolipoyllysine-residue (2-methylpropanoyl)transferase] S-(2-methylpropanoyl)dihydrolipoyllysine. 2-Methylpropanoyl-CoA + Enzyme N6-(dihydrolipoyl)lysine <=> CoA + [Dihydrolipoyllysine-residue (2-methylpropanoyl)transferase] S-(2-methylpropanoyl)dihydrolipoyllysine (R02662, EC 2.3.1.168). Catalysed by 2-oxoisovalerate dehydrogenase E2 component (dihydrolipoyl transacylase): ccbrp13_27780.
Links Enzyme N6-(dihydrolipoyl)lysine + (S)-2-Methylbutanoyl-CoA and [Dihydrolipoyllysine-residue (2-methylpropanoyl)transferase] S-(2-methylbutanoyl)dihydrolipoyllysine. (S)-2-Methylbutanoyl-CoA + Enzyme N6-(dihydrolipoyl)lysine <=> CoA + [Dihydrolipoyllysine-residue (2-methylpropanoyl)transferase] S-(2-methylbutanoyl)dihydrolipoyllysine (R03174, EC 2.3.1.168). Catalysed by 2-oxoisovalerate dehydrogenase E2 component (dihydrolipoyl transacylase): ccbrp13_27780.
Links Enzyme N6-(dihydrolipoyl)lysine + 3-Methylbutanoyl-CoA and [Dihydrolipoyllysine-residue (2-methylpropanoyl)transferase] S-(3-methylbutanoyl)dihydrolipoyllysine. 3-Methylbutanoyl-CoA + Enzyme N6-(dihydrolipoyl)lysine <=> CoA + [Dihydrolipoyllysine-residue (2-methylpropanoyl)transferase] S-(3-methylbutanoyl)dihydrolipoyllysine (R04097, EC 2.3.1.168). Catalysed by 2-oxoisovalerate dehydrogenase E2 component (dihydrolipoyl transacylase): ccbrp13_27780.
2-Oxoglutarate + Thiamin diphosphate => 3-Carboxy-1-hydroxypropyl-ThPP. 2-Oxoglutarate + Thiamin diphosphate <=> 3-Carboxy-1-hydroxypropyl-ThPP + CO2 (R00621, EC 1.2.4.2). Catalysed by 2-oxoglutarate dehydrogenase E1 component: ccbrp13_68410.
3-Carboxy-1-hydroxypropyl-ThPP + Enzyme N6-(lipoyl)lysine <=> [Dihydrolipoyllysine-residue succinyltransferase] S-succinyldihydrolipoyllysine + Thiamin diphosphate (R03316, EC 1.2.4.2). Catalysed by 2-oxoglutarate dehydrogenase E1 component: ccbrp13_68410.
Links Thiamin diphosphate + 3-Methyl-2-oxobutanoic acid and 2-Methyl-1-hydroxypropyl-ThPP. 3-Methyl-2-oxobutanoic acid + Thiamin diphosphate <=> 2-Methyl-1-hydroxypropyl-ThPP + CO2 (R07599, EC 1.2.4.4). Catalysed by 2-oxoisovalerate dehydrogenase E1 component subunit alpha: ccbrp13_66320; 2-oxoisovalerate dehydrogenase E1 component: ccbrp13_66350.
Links 2-Methyl-1-hydroxypropyl-ThPP + Enzyme N6-(lipoyl)lysine and Thiamin diphosphate + [Dihydrolipoyllysine-residue (2-methylpropanoyl)transferase] S-(2-methylpropanoyl)dihydrolipoyllysine. 2-Methyl-1-hydroxypropyl-ThPP + Enzyme N6-(lipoyl)lysine <=> [Dihydrolipoyllysine-residue (2-methylpropanoyl)transferase] S-(2-methylpropanoyl)dihydrolipoyllysine + Thiamin diphosphate (R07600, EC 1.2.4.4). Catalysed by 2-oxoisovalerate dehydrogenase E1 component subunit alpha: ccbrp13_66320; 2-oxoisovalerate dehydrogenase E1 component: ccbrp13_66350.
Links Thiamin diphosphate + 4-Methyl-2-oxopentanoate and 3-Methyl-1-hydroxybutyl-ThPP. 4-Methyl-2-oxopentanoate + Thiamin diphosphate <=> 3-Methyl-1-hydroxybutyl-ThPP + CO2 (R07601, EC 1.2.4.4). Catalysed by 2-oxoisovalerate dehydrogenase E1 component subunit alpha: ccbrp13_66320; 2-oxoisovalerate dehydrogenase E1 component: ccbrp13_66350.
Links 3-Methyl-1-hydroxybutyl-ThPP + Enzyme N6-(lipoyl)lysine and Thiamin diphosphate + [Dihydrolipoyllysine-residue (2-methylpropanoyl)transferase] S-(3-methylbutanoyl)dihydrolipoyllysine. 3-Methyl-1-hydroxybutyl-ThPP + Enzyme N6-(lipoyl)lysine <=> [Dihydrolipoyllysine-residue (2-methylpropanoyl)transferase] S-(3-methylbutanoyl)dihydrolipoyllysine + Thiamin diphosphate (R07602, EC 1.2.4.4). Catalysed by 2-oxoisovalerate dehydrogenase E1 component subunit alpha: ccbrp13_66320; 2-oxoisovalerate dehydrogenase E1 component: ccbrp13_66350.
Links Thiamin diphosphate + (S)-3-Methyl-2-oxopentanoic acid and 2-Methyl-1-hydroxybutyl-ThPP. (S)-3-Methyl-2-oxopentanoic acid + Thiamin diphosphate <=> 2-Methyl-1-hydroxybutyl-ThPP + CO2 (R07603, EC 1.2.4.4). Catalysed by 2-oxoisovalerate dehydrogenase E1 component subunit alpha: ccbrp13_66320; 2-oxoisovalerate dehydrogenase E1 component: ccbrp13_66350.
Links 2-Methyl-1-hydroxybutyl-ThPP + Enzyme N6-(lipoyl)lysine and Thiamin diphosphate + [Dihydrolipoyllysine-residue (2-methylpropanoyl)transferase] S-(2-methylbutanoyl)dihydrolipoyllysine. 2-Methyl-1-hydroxybutyl-ThPP + Enzyme N6-(lipoyl)lysine <=> [Dihydrolipoyllysine-residue (2-methylpropanoyl)transferase] S-(2-methylbutanoyl)dihydrolipoyllysine + Thiamin diphosphate (R07604, EC 1.2.4.4). Catalysed by 2-oxoisovalerate dehydrogenase E1 component subunit alpha: ccbrp13_66320; 2-oxoisovalerate dehydrogenase E1 component: ccbrp13_66350.
[Dihydrolipoyllysine-residue succinyltransferase] S-glutaryldihydrolipoyllysine => Enzyme N6-(dihydrolipoyl)lysine + Glutaryl-CoA. Glutaryl-CoA + Enzyme N6-(dihydrolipoyl)lysine <=> CoA + [Dihydrolipoyllysine-residue succinyltransferase] S-glutaryldihydrolipoyllysine (R02571, EC 2.3.1.61). Catalysed by 2-oxoglutarate dehydrogenase E2 component (dihydrolipoamide succinyltransferase): ccbrp13_68420.
[Dihydrolipoyllysine-residue succinyltransferase] S-succinyldihydrolipoyllysine => Succinyl-CoA + Enzyme N6-(dihydrolipoyl)lysine. Succinyl-CoA + Enzyme N6-(dihydrolipoyl)lysine <=> CoA + [Dihydrolipoyllysine-residue succinyltransferase] S-succinyldihydrolipoyllysine (R02570, EC 2.3.1.61). Catalysed by 2-oxoglutarate dehydrogenase E2 component (dihydrolipoamide succinyltransferase): ccbrp13_68420.

## Modules complete in this genome
Glycine cleavage system (M00621)
Pyruvate oxidation, pyruvate => acetyl-CoA (M00307)
